Ribosome 50S subunit in Candidatus Dojkabacteria bacterium

Genome GCA_025999155.1 (Other_Bacteria); 28 of 33 orthologous groups present.

- RplA, Ribosomal protein L1 (COG0081): KatS3mg084_0296 (BDQ04778.1, 227 aa)
- RplB, Ribosomal protein L2 (COG0090): KatS3mg084_0434 (BDQ04916.1, 280 aa)
- RplC, Ribosomal protein L3 (COG0087): KatS3mg084_0431 (BDQ04913.1, 186 aa)
- RplD, Ribosomal protein L4 (COG0088): KatS3mg084_0432 (BDQ04914.1, 203 aa)
- RplE, Ribosomal protein L5 (COG0094): KatS3mg084_0444 (BDQ04926.1, 179 aa)
- RplF, Ribosomal protein L6P/L9E (COG0097): KatS3mg084_0446 (BDQ04928.1, 175 aa)
- RplJ, Ribosomal protein L10 (COG0244): KatS3mg084_0305 (BDQ04787.1, 168 aa)
- RplK, Ribosomal protein L11 (COG0080): KatS3mg084_0295 (BDQ04777.1, 142 aa)
- RplL, Ribosomal protein L7/L12 (COG0222): KatS3mg084_0306 (BDQ04788.1, 129 aa)
- RplM, Ribosomal protein L13 (COG0102): KatS3mg084_0459 (BDQ04941.1, 143 aa)
- RplN, Ribosomal protein L14 (COG0093): KatS3mg084_0441 (BDQ04923.1, 123 aa)
- RplO, Ribosomal protein L15 (COG0200): KatS3mg084_0449 (BDQ04931.1, 143 aa)
- RplP, Ribosomal protein L16/L10AE (COG0197): KatS3mg084_0438 (BDQ04920.1, 134 aa)
- RplQ, Ribosomal protein L17 (COG0203): KatS3mg084_0458 (BDQ04940.1, 114 aa)
- RplR, Ribosomal protein L18 (COG0256): KatS3mg084_0447 (BDQ04929.1, 113 aa)
- RplS, Ribosomal protein L19 (COG0335): KatS3mg084_0478 (BDQ04960.1, 114 aa)
- RplT, Ribosomal protein L20 (COG0292): KatS3mg084_0542 (BDQ05024.1, 114 aa)
- RplU, Ribosomal protein L21 (COG0261): KatS3mg084_0122 (BDQ04604.1, 141 aa)
- RplV, Ribosomal protein L22 (COG0091): KatS3mg084_0436 (BDQ04918.1, 105 aa)
- RplW, Ribosomal protein L23 (COG0089): KatS3mg084_0433 (BDQ04915.1, 102 aa)
- RplX, Ribosomal protein L24 (COG0198): KatS3mg084_0442 (BDQ04924.1, 95 aa)
- RplY, Ribosomal protein L25 (general stress protein Ctc) (COG1825): KatS3mg084_0098 (BDQ04580.1, 209 aa)
- RpmA, Ribosomal protein L27 (COG0211): KatS3mg084_0123 (BDQ04605.1, 95 aa)
- RpmE, Ribosomal protein L31 (COG0254): KatS3mg084_0086 (BDQ04568.1, 118 aa)
- RpmF, Ribosomal protein L32 (COG0333): KatS3mg084_0382 (BDQ04864.1, 62 aa)
- RpmG, Ribosomal protein L33 (COG0267): KatS3mg084_0280 (BDQ04762.1, 55 aa)
- RpmH, Ribosomal protein L34 (COG0230): KatS3mg084_0153 (BDQ04635.1, 60 aa)
- RpmJ, Ribosomal protein L36 (COG0257): KatS3mg084_0453 (BDQ04935.1, 52 aa)
Not found in this genome: RplI (COG0359), RpmB (COG0227), RpmC (COG0255), RpmD (COG1841), RpmI (COG0291)
